Polycomb repressive complex - Anarhichas minor (spotted wolffish)
KEGG pathway amir03083
Organism: Anarhichas minor (spotted wolffish) (Eukaryotes > Animals > Fishes > other Teleostei)
The steps and any description are KEGG's general ones. This genome's genes are matched to them by orthology.
Only part of this genome's gene assignments is listed here.
Class: Genetic Information Processing > Chromosome

Genes
- skp1 (142960573): S-phase kinase-associated protein 1 [K03094]
- csnk2b (142965304): casein kinase II subunit beta [K03115]
- 142969181: casein kinase II subunit beta [K03115]
- max (142942353): Max protein [K04453]
- 142968270: Max protein [K04453]
- 142944824: E1A/CREB-binding protein [K04498; EC 2.3.1.48]
- crebbpa (142948396): E1A/CREB-binding protein [K04498; EC 2.3.1.48]
- ep300a (142951602): E1A/CREB-binding protein [K04498; EC 2.3.1.48]
- tfdp1a (142965732): transcription factor Dp-1 [K04683]
- 142931673: ubiquitin-conjugating enzyme E2 D [K06689; EC 2.3.2.23]
- ube2d1b (142951443): ubiquitin-conjugating enzyme E2 D [K06689; EC 2.3.2.23]
- ube2d2 (142963194): ubiquitin-conjugating enzyme E2 D [K06689; EC 2.3.2.23]
- ube2d4 (142964644): ubiquitin-conjugating enzyme E2 D [K06689; EC 2.3.2.23]
- 142964687: ubiquitin-conjugating enzyme E2 D [K06689; EC 2.3.2.23]
- 142967795: ubiquitin-conjugating enzyme E2 D [K06689; EC 2.3.2.23]
- yy1b (142941715): transcription factor YY [K09201]
- yy1a (142967894): transcription factor YY [K09201]
- rnf2 (142934240): E3 ubiquitin-protein ligase RNF1/2 [K10695; EC 2.3.2.27]
- 142939148: E3 ubiquitin-protein ligase RNF1/2 [K10695; EC 2.3.2.27]
- ezh2 (142937754): [histone H3]-lysine27 N-trimethyltransferase EZH2 [K11430; EC 2.1.1.356]
- eed (142952742): polycomb protein EED [K11462]
- phf1 (142938071): PHD finger protein 1 [K11467]
- 142947664: YY1-associated factor 2 [K11468]
- yaf2 (142970911): YY1-associated factor 2 [K11468]
- pcgf6 (142932911): polycomb group RING finger protein 6 [K11470]
- aurkb (142962598): aurora kinase B [K11479; EC 2.7.11.1]
- 142931699: polycomb group RING finger protein 5 [K11489]
- usp7 (142945115): ubiquitin carboxyl-terminal hydrolase 7 [K11838; EC 3.4.19.12]
- tex10 (142969384): pre-rRNA-processing protein IPI1 [K14827]
- wdr5 (142935347): COMPASS component SWD3 [K14963]
- ezh1 (142943698): [histone H3]-lysine27 N-trimethyltransferase EZH1 [K17451; EC 2.1.1.356]
